# Caprolactam degradation - Alteromonas ulvae
KEGG pathway auv00930
Organism: Alteromonas ulvae (Prokaryotes > Bacteria > other Gammaproteobacteria > Alteromonas)
The steps and any description are KEGG's general ones. This genome's genes are matched to them by orthology.
Only part of this genome's gene assignments is listed here.
Class: Metabolism > Xenobiotics biodegradation and metabolism

## Reactions
- 6-Hydroxyhexanoic acid => Adipate semialdehyde. 6-Hydroxyhexanoic acid + NADP+ <=> Adipate semialdehyde + NADPH + H+ (R05231, EC 1.1.1.2). Catalysed by alcohol dehydrogenase (NADP+): ACOJR9_00910.
- 5-Carboxy-2-pentenoyl-CoA => (3S)-3-Hydroxyadipyl-CoA. 5-Carboxy-2-pentenoyl-CoA + H2O <=> (3S)-3-Hydroxyadipyl-CoA (R06942, EC 4.2.1.17). Catalysed by 3-hydroxyacyl-CoA dehydrogenase / enoyl-CoA hydratase / 3-hydroxybutyryl-CoA epimerase: fadJ (ACOJR9_05995); 3-hydroxyacyl-CoA dehydrogenase / enoyl-CoA hydratase / 3-hydroxybutyryl-CoA epimerase / enoyl-CoA isomerase: fadB (ACOJR9_02915).
- (3S)-3-Hydroxyadipyl-CoA => 3-Oxoadipyl-CoA. (3S)-3-Hydroxyadipyl-CoA + NAD+ <=> 3-Oxoadipyl-CoA + NADH + H+ (R06941, EC 1.1.1.35). Catalysed by 3-hydroxyacyl-CoA dehydrogenase / enoyl-CoA hydratase / 3-hydroxybutyryl-CoA epimerase: fadJ; 3-hydroxyacyl-CoA dehydrogenase / enoyl-CoA hydratase / 3-hydroxybutyryl-CoA epimerase / enoyl-CoA isomerase: fadB.
